280871.6 (emmamglass/ProbioticsAndWomensHealth), a genome-scale metabolic model of Mycolicibacterium llatzerense: subsystems with one or two reactions
The model file names no subsystems; reactions are grouped by the subsystem or pathway that their identifiers have in BiGG, VMH, KEGG or MetaCyc, so a group may be only a fragment of its pathway.
Gene identifiers with a prefix, such as erz:ER308_20105, appear to be sequence matches in KEGG and can belong to other species.

Butirosin and neomycin biosynthesis
1. FMNH2:NAD+ oxidoreductase (rxn03974_c), EC 1.5.1.-, 1.5.1.29, 1.5.1.39
   FMNH2 + NAD ⇌ FMN + NADH + H+  (cytosol)
   Genes: erz:ER308_20105 or lje:BUE77_07795
2. FMN reductase (rxn13939_c), EC 1.5.1.-, 1.5.1.29, 1.5.1.38
   NADPH + FMN + H+ ⇌ NADP + FMNH2  (cytosol)
   Genes: erz:ER308_20105

unsaturated, even numbered fatty acid beta-oxidation
1. Atech2 (rxn32636_c), EC 4.2.1.119, 4.2.1.17, 4.2.1.55
   3-Hydroxybutanoyl-CoA ⇌ H2O + Crotonyl-CoA  (cytosol)
   Genes: mcht:MCHIJ_30330 or myv:G155_24340 or myn:MyAD_21190 or mrh:MycrhN_6066 or sphm:G432_06305 or myv:G155_07005 or mrh:MycrhN_0471 or sok:D0B54_16600 or mter:4434518_04004 or mdx:BTO20_22480 or mgro:FZ046_10940 or msm:MSMEG_5185 or myv:G155_24180 or myv:G155_26220 or mva:Mvan_4253 or dex:HWD60_13890 or myn:MyAD_23665 or bcew:DM40_5492 or mit:OCO_13380 or msm:MSMEG_1390 or mgi:Mflv_2036 or psee:FRP1_08495 or mjd:JDM601_3397 or mye:AB431_01850 or myv:G155_11180 or mgro:FZ046_18455 or mgro:FZ046_24720 or myn:MyAD_22515 or mgro:FZ046_23880

beta-alanine biosynthesis II
1. Propionate--Coa Ligase (rxn28089_c), EC 6.2.1.1, 6.2.1.17
   ATP + CoA + Propionate → Propionyl-CoA + PPi + AMP + H+  (cytosol)
   Genes: rch:RUM_09930 or mcht:MCHIJ_18400 or gru:GCWB2_18035 or azz:DEW08_02685 or tsc:TSC_c07440 or lok:Loa_02491 or mft:XA26_55160 or msa:Mycsm_05419 or msv:Mesil_1587

pyruvate fermentation to acetate and lactate I
1. Pyruvate Dehydrogenase (rxn30418_c), EC 1.2.1.-, 1.2.1.M10, 1.2.4.1
   NAD + CoA + Pyruvate ⇌ NADH + CO2 + Acetyl-CoA  (cytosol)
   Genes: vmo:VMUT_1161 or rep:IE4803_CH03665 or mgro:FZ046_23895 or cox:E0W60_31765 or myv:G155_18555 or mtim:DIR46_25620 or tpe:Tpen_1824 or nbr:O3I_019205 or msa:Mycsm_04388 or cthm:CFE_2278 or nag:AArcMg_1569 or pht:BLM14_04420 or axy:AXYL_01408 or sace:GIY23_15780 or mll:B1R94_03765 or mrh:MycrhN_4098

molybdenum cofactor biosynthesis
1. ATP:molybdopterin adenylyltransferase (rxn16574_c), EC 2.7.7.75
   Molybdopterin + ATP ⇌ 5'-O-{[({[(5aR,8R,9aR)-2-amino-4-oxo-6-sulfanyl-7-sulfido-3,5,5a,8,9a,10-hexahydro-4H-pyrano[3,2-g]pteridin-8-yl]methoxy}phosphinato)oxy]phosphinato}adenosine + PPi  (cytosol)
   Genes: rpne:NCTC8284_03738 or aba:Acid345_4649
2. Adenylyl-Molybdopterin:Molybdate Molybdate Transferase (Amp-Forming) (rxn16583_c), EC 2.10.1.1
   Molybdate + 5'-O-{[({[(5aR,8R,9aR)-2-amino-4-oxo-6-sulfanyl-7-sulfido-3,5,5a,8,9a,10-hexahydro-4H-pyrano[3,2-g]pteridin-8-yl]methoxy}phosphinato)oxy]phosphinato}adenosine + H+ ⇌ Mo-molybdopterin + H2O + AMP  (cytosol)
   Genes: aai:AARI_04680 or ntp:CRH09_32160 or msg:MSMEI_0842 or lxl:KDY119_02433 or myn:MyAD_21925 or iva:Isova_2221

methanol oxidation to carbon dioxide
1. S-(Hydroxymethyl)Mycothiol:Nad+ Oxidoreductase (rxn15991_c), EC 1.1.1.306
   (1S,2R,3R,4S,5S,6R)-2,3,4,5,6-pentahydroxycyclohexyl 2-{[N-acetyl-S-(hydroxymethyl)-L-cysteinyl]amino}-2-deoxy-alpha-D-glucopyranoside + NAD ⇌ S-Formylmycothiol + NADH + H+  (cytosol)
   Genes: bfa:Bfae_21860 or roa:Pd630_LPD06814 or myv:G155_18675

L-lysine degradation VI
1. L-Lysine:2-oxoglutarate 6-aminotransferase (rxn00317_c), EC 2.6.1.36
   2-Oxoglutarate + L-Lysine ⇌ 2-Aminoadipate 6-semialdehyde + L-Glutamate  (cytosol)
   Genes: mjl:Mjls_1301

nylon-6 oligomer degradation
1. N-(6-Aminohexanoyl)-6-aminohexanoate amidohydrolase (rxn00044_c), EC 3.5.1.46
   N-(6-Aminohexanoyl)-6-aminohexanoate + H2O ⇌ 2 Epsilcapramine  (cytosol)
   Genes: arr:ARUE_c40930 or ag:BAA05087

Biosynthesis of vancomycin group antibiotics
1. rxn04476 (rxn04476_c)
   dTDP-3-amino-2,3,6-trideoxy-D-threo-hexopyranos-4-ulose + S-Adenosyl-L-methionine → dTDP-3-amino-2,3,6-trideoxy-C-methyl-D-erythro-hexopyranos-4-ulose + S-Adenosyl-homocysteine + H+  (cytosol)
   Genes: ahm:TL08_05820

cyanate degradation
1. Carbonic acid hydro-lyase (rxn37640_c), EC 4.2.1.1
   H2CO3 + H+ ⇌ H2O + CO2  (cytosol)
   Genes: mmin:MMIN_12750 or mgo:AFA91_33025 or sur:STAUR_2177 or mft:XA26_51040

bile acid 7alpha-dehydroxylation
1. 7alpha,12alpha-dihydroxy-3-oxochol-4-enoate hydro-lyase (rxn05066_c), EC 4.2.1.106
   7alpha,12alpha-Dihydroxy-3-oxochol-4-enoate → 12alpha-Hydroxy-3-oxochola-4,6-dienoate + H2O  (cytosol)
   Genes: ag:AAC45413 or ag:ACF20986

superpathway of cytosolic glycolysis (plants), pyruvate dehydrogenase and TCA cycle
1. 2-Oxoglutarate dehydrogenase complex (rxn17745_c), EC 1.2.1.M9, 1.2.4.2, 1.8.1.4
   NAD + CoA + 2-Oxoglutarate ⇌ NADH + CO2 + Succinyl-CoA  (cytosol)
   Genes: cox:E0W60_31765 or mtim:DIR46_25620 or ntp:CRH09_12300 or tpe:Tpen_1824 or nbr:O3I_019205 or cthm:CFE_2278 or mgro:FZ046_22350 or msm:MSMEG_4283 or bsd:BLASA_3982 or sace:GIY23_15780 or mll:B1R94_03765

Lipoic acid metabolism
1. octanoyl-[acp]:protein N6-octanoyltransferase (rxn07580_c), EC 2.3.1.181
   Apoprotein + Octanoyl-ACP ⇌ Protein N6-(octanoyl)lysine + H+ + ACP  (cytosol)
   Genes: msm:MSMEG_4285

Ethylbenzene degradation
1. R05506 (rxn33363_c), EC 2.3.1.-, 2.3.1.16
   Benzoyl acetyl-CoA + CoA ⇌ Benzoyl-CoA + Acetyl-CoA  (cytosol)
   Genes: myv:G155_23055 or mmc:Mmcs_1769 or mgo:AFA91_24820 or mcb:Mycch_4905 or myv:G155_12420 or mcb:Mycch_3645 or acom:CEW83_16100 or myv:G155_22575
2. 2-Hydroxy-6-oxo-octa-2,4-dienoate acylhydrolase (rxn03667_c), EC 3.7.1.-
   2-Hydroxy-6-oxo-octa-2,4-dienoate + H2O → H+ + Propionate + Oxopent-4-enoate  (cytosol)
   Genes: cwo:Cwoe_0433

Inositol phosphate metabolism
1. 1D-myo-Inositol 1-phosphate phosphohydrolase (rxn30897_c), EC 3.1.3.25
   Inositol 1-phosphate + H2O → L-Inositol + Phosphate  (cytosol)
   Genes: mft:XA26_30350 or mgro:FZ046_17155
2. 1D-myo-Inositol 4-phosphate phosphohydrolase (rxn28169_c), EC 3.1.3.25
   Inositol 4-phosphate + H2O → Phosphate + L-Inositol  (cytosol)
   Genes: mft:XA26_30350 or mgro:FZ046_17155

Bisphenol degradation
1. 2,4'-dihydroxyacetophenone oxidoreductase (C-C-bond-cleaving) (rxn00968_c), EC 1.13.11.41
   Resacetophenone + O2 → 4-Hydroxybenzoate + Formate + 2 H+  (cytosol)
   Genes: moc:BB934_36895
2. 4-Hydroxyacetophenone Monooxygenase (rxn17099_c), EC 1.14.13.84
   4'-Hydroxyacetophenone + NADPH + O2 → 4-Hydroxyphenylacetate + H2O + NADP  (cytosol)
   Genes: mmc:Mmcs_2740 or gom:D7316_04266

gallate degradation II
1. Gallate:oxygen 3,4-oxidoreductase (decyclizing) (rxn02532_c), EC 1.13.11.3
   Gallate + O2 → 2-Pyrone-4,6-dicarboxylate + H2O + H+  (cytosol)
   Genes: goc:CXX93_01755 or goc:CXX93_01760

N-Glycan biosynthesis
1. GDPmannose:dolichyl-phosphate O-beta-D-mannosyltransferase (rxn05918_c), EC 2.4.1.83
   Dolichyl phosphate + H+ + GDP-mannose ⇌ Dolichyl phosphate D-mannose + GDP  (cytosol)
   Genes: pyw:PYWP30_00685 or mba:Mbar_A1132 or csy:CENSYa_1914 or myv:G155_17495
2. Dolichyl-phosphate beta-glucosyltransferase (rxn31867_c), EC 2.4.1.117
   UDP-glucose + H+ + Dolichyl phosphate ⇌ Dolichyl beta-D-glucosyl phosphate + UDP  (cytosol)
   Genes: pbf:CFX0092_A0658

acetyl-CoA fermentation to butanoate II
1. (S)-3-Hydroxybutanoyl-CoA:NADP+ oxidoreductase (rxn03861_c), EC 1.1.1.157, 1.1.1.36
   3-Hydroxybutanoyl-CoA + NADP ⇌ NADPH + H+ + Acetoacetyl-CoA  (cytosol)
   Genes: mab:MAB_0904 or mab:MAB_4094c

sulfide oxidation III (persulfide dioxygenase)
1. S-sulfanylglutathione:oxygen oxidoreductase (rxn14050_c), EC 1.13.11.18
   S-Sulfanylglutathione + H2O + O2 → GSH + H+ + Sulfite  (cytosol)
   Genes: hpse:HPF_03375

Aminoacyl-tRNA biosynthesis
1. Glu-Trna(Gln):L-Glutamine Amido-Ligase(Adp-Forming) (rxn10534_c), EC 6.3.5.7
   Glu-tRNA(Gln) + H2O + ATP + L-Glutamine ⇌ Gln-tRNA(Gln) + ADP + Phosphate + L-Glutamate + H+  (cytosol)
   Genes: src:M271_41200 or mdx:BTO20_23565 or mdx:BTO20_23560 or mdx:BTO20_23540
2. Asp-tRNA(Asn):L-glutamine amido-ligase (ADP-forming) (rxn11595_c), EC 6.3.5.6
   Asn-tRNA(Asn) + ADP + Phosphate + L-Glutamate + 2 H+ ⇌ Asp-tRNA(Asn) + H2O + ATP + L-Glutamine  (cytosol)
   Genes: src:M271_41200 or mdx:BTO20_23565 or mdx:BTO20_23560 or mdx:BTO20_23540

citrate lyase activation
1. Atp:3'-Dephospho-Coa 5-Triphosphoribosyltransferase (rxn09320_c), EC 2.4.2.52, 2.7.8.25
   ATP + Dephospho-CoA ⇌ 2'-(5''-triphosphoribosyl)-3'-dephospho-CoA + Adenine  (cytosol)
   Genes: auh:AWM75_07060

S-methyl-5'-thioadenosine degradation III
1. S-Methyl-5'-Thioadenosine Amidohydrolase (rxn16503_c), EC 3.5.4.31
   H2O + H+ + 5-Methylthioadenosine ⇌ 5'-Deoxy-5'-methylthioinosine + NH3  (cytosol)
   Genes: mnv:MNVI_29730

superpathway of seleno-compound metabolism
1. O3-Acetyl-L-serine acetate-lyase (adding hydrogen sulfide) (rxn35480_c), EC 2.5.1.47
   O-Acetyl-L-serine + Selenide ⇌ Acetate + Selenocysteine  (cytosol)
   Genes: msa:Mycsm_05991 or mthn:4412656_02825 or pfla:Pflav_073950 or nfa:PNF1_240

Ether lipid metabolism
1. R07385 (rxn33140_c), EC 3.1.4.4
   Plasmenylethanolamine + H2O ⇌ 2-Acyl-1-(1-alkenyl)-sn-glycero-3-phosphate + H+ + Aminoethanol  (cytosol)
   Genes: nwa:Nwat_1713

Biosynthesis of siderophore group nonribosomal peptides
1. Isochorismate Pyruvate-Lyase (Salicylate-Forming) (rxn04454_c), EC 4.2.99.21
   Isochorismate → SALC + Pyruvate  (cytosol)
   Genes: mdx:BTO20_12330
2. (2S,3S)-2,3-dihydro-2,3-dihydroxybenzoate:NAD+ oxidoreductase (rxn38076_c), EC 1.3.1.28
   2,3-Dihydroxy-2,3-dihydrobenzoate + NAD → 2,3-Dihydroxybenzoate + NADH + H+  (cytosol)
   Genes: strt:A8713_24040

Novobiocin biosynthesis
1. rxn04579 (rxn04579_c), EC 1.13.11.83
   3-Dimethylallyl-4-hydroxyphenylpyruvate + O2 → 3-Dimethylallyl-4-hydroxymandelic acid + CO2  (cytosol)
   Genes: ngv:CDO52_02235
2. rxn07160 (rxn07160_c), EC 1.13.12.23
   O2 + 3-Dimethylallyl-4-hydroxymandelic acid → 3-Dimethylallyl-4-hydroxybenzoate + H2O + CO2  (cytosol)
   Genes: ngv:CDO52_02235

Puromycin biosynthesis
1. rxn03942 (rxn03942_c), EC 2.3.-.-
   N6,N6,O-Trimethylpuromycin-5'-phosphate + Acetyl-CoA → N-Acetyl-N6,N6,O-tridemethylpuromycin-5'-phosphate + CoA + H+  (cytosol)
   Genes: ag:AAA64928
2. R05677 (rxn25582_c)
   N-Acetylpuromycin + H2O ⇌ Puromycin + Acetate  (cytosol)
   Genes: ag:CAA63158

Dioxin degradation
1. Salicylate Nadh Oxygen Oxidoreductase 1 Hydroxylating Decarboxylating (rxn31404_c), EC 1.14.13.1
   NADH + O2 + 2 H+ + SALC → H2O + NAD + CO2 + Catechol  (cytosol)
   Genes: cid:P73_3884 or mft:XA26_29150 or anc:GBB76_05235

phenazine-1-carboxylate biosynthesis
1. (2S)-2-Amino-4-Deoxychorismate:L-Glutamate Aminotransferase (rxn13801_c), EC 2.6.1.86
   L-Glutamine + Chorismate ⇌ 2-amino-2-deoxyisochorismic acid + L-Glutamate  (cytosol)
   Genes: mste:MSTE_00260

glycerol degradation V
1. Phosphoenolpyruvate:glycerone phosphotransferase (rxn00745_c), EC 2.7.1.121
   Glycerone + Phosphoenolpyruvate → Pyruvate + Glycerone-phosphate  (cytosol)
   Genes: csp:WM42_2512

rebeccamycin biosynthesis
1. Dichlorochromopyrrolate,Nadh:Oxygen 2,5-Oxidoreductase (Dichloroarcyriaflavin A-Forming) (rxn16411_c), EC 1.13.12.17
   3,4-Bis(7-chloroindol-3-yl)pyrrole-2,5-dicarboxylate + 4 NADH + 4 O2 + 6 H+ → Dichloroarcyriaflavin A + 6 H2O + 4 NAD + 2 CO2  (cytosol)
   Genes: ag:BAC10676

lactose degradation II
1. 3-Ketolactose Hydrolase (rxn38162_c), EC 3.2.1.23
   3-Ketolactose + H2O ⇌ 3-Keto-beta-D-galactose + beta-D-Glucose  (cytosol)
   Genes: myn:MyAD_22655

enterobacterial common antigen biosynthesis
1. Udp-N-Acetyl-D-Glucosamine:Undecaprenyl-Phosphate N-Acetyl-D-Glucosamine Phosphotransferase (rxn08040_c), EC 2.7.8.33
   UDP-N-acetylglucosamine + Undecaprenylphosphate ⇌ Undecaprenyl diphospho N-acetyl-glucosamine + UMP  (cytosol)
   Genes: mcb:Mycch_3777

L-lysine biosynthesis I
1. L-Aspartate-4-Semialdehyde Hydro-Lyase (Adding Pyruvate And Cyclizing) (rxn01644_c), EC 4.2.1.52
   Pyruvate + L-Aspartate4-semialdehyde → Dihydrodipicolinate + 2 H2O + H+  (cytosol)

nitrate reduction I (denitrification)
1. Trans-Rxn0-239.Cp (rxn09004_c)
   Nitrate [extracellular] + Nitrite [extracellular] ⇌ Nitrite [cytosol] + Nitrate [cytosol]

iron reduction and absorption
1. RXN-9458.ce (rxn25583_c)
   2 Fe2+ [extracellular] ⇌ 2 Fe2+ [cytosol]

poly(ribitol phosphate) wall teichoic acid biosynthesis I (B. subtilis)
1. Udp-N-Acetyl-D-Mannosamine:N-Acetyl-Beta-D-Glucosaminyldiphosphoundecaprenol Beta-1,4-N-Acetylmannosaminyltransferase (rxn03852_c), EC 2.4.1.187
   Undecaprenyl diphospho N-acetyl-glucosamine + UDP-N-acetyl-D-mannosamine ⇌ N-Acetyl-beta-D-mannosaminyl-1,4-N-acetyl-D- glucosaminyldiphosphoundecaprenol + UDP  (cytosol)

L-leucine degradation I
1. 4-Methyl-2-Oxopentanoate:Nad+ Oxidoreductase (Coa-Mehtylpropanoylating) (rxn01207_c), EC 1.2.1.25
   NAD + CoA + 4MOP ⇌ Isovaleryl-CoA + NADH + CO2  (cytosol)

mevalonate pathway II (archaea)
1. phosphomevalonate decarboxylase (rxn20838_c)
   5-phosphomevalonate + H+ → H2O + CO2 + Isopentenyl phosphate  (cytosol)

nitrite-dependent anaerobic methane oxidation
1. R09996 (rxn16842_c)
   2 NO ⇌ O2 + N2  (cytosol)